A KEGG organism pathway
Organism: Chryseobacterium joostei (Prokaryotes > Bacteria > Bacteroidota > Chryseobacterium)
Genes are placed on KEGG's reference pathway by orthology. The organism may not use every step.

Reactions
Succinate semialdehyde => Succinate. Succinate semialdehyde + NAD+ + H2O <=> Succinate + NADH + H+ (R00713, EC 1.2.1.16). Catalysed by succinate-semialdehyde dehydrogenase / glutarate-semialdehyde dehydrogenase: EG359_12135.
Succinate semialdehyde => Succinate. Succinate semialdehyde + NADP+ + H2O <=> Succinate + NADPH + H+ (R00714, EC 1.2.1.16, 1.2.1.79). Catalysed by succinate-semialdehyde dehydrogenase / glutarate-semialdehyde dehydrogenase: EG359_12135.
L-Glutamate <=> Ammonia + 2-Oxoglutarate. L-Glutamate + NADP+ + H2O <=> 2-Oxoglutarate + Ammonia + NADPH + H+ (R00248, EC 1.4.1.4). Catalysed by glutamate dehydrogenase (NADP+): EG359_15360.
L-Glutamate => L-Glutamine. ATP + L-Glutamate + Ammonia <=> ADP + Orthophosphate + L-Glutamine (R00253, EC 6.3.1.2). Catalysed by glutamine synthetase: EG359_15590.
L-Glutamine => Ammonia + L-Glutamate. L-Glutamine + H2O <=> L-Glutamate + Ammonia (R00256, EC 3.5.1.2, 6.3.5.5). Catalysed by glutaminase: glsA (EG359_07610); carbamoyl-phosphate synthase large subunit: EG359_00470; carbamoyl-phosphate synthase small subunit: EG359_00460.
L-Glutamine => Carbamoyl phosphate. 2 ATP + L-Glutamine + HCO3- + H2O <=> 2 ADP + Orthophosphate + L-Glutamate + Carbamoyl phosphate (R00575, EC 6.3.5.5). Catalysed by carbamoyl-phosphate synthase large subunit: EG359_00470; carbamoyl-phosphate synthase small subunit: EG359_00460.
2-Oxoglutaramate => 2-Oxoglutarate. 2-Oxoglutaramate + H2O <=> 2-Oxoglutarate + Ammonia (R00269, EC 3.5.1.3). Catalysed by omega-amidase: EG359_13860.
L-Glutamine => D-Glucosamine 6-phosphate. L-Glutamine + D-Fructose 6-phosphate <=> L-Glutamate + D-Glucosamine 6-phosphate (R00768, EC 2.6.1.16). Catalysed by glutamine---fructose-6-phosphate transaminase (isomerizing): glmS (EG359_19135).
L-Glutamine => 5-Phosphoribosylamine. 5-Phosphoribosylamine + Diphosphate + L-Glutamate <=> L-Glutamine + 5-Phospho-alpha-D-ribose 1-diphosphate + H2O (R01072, EC 2.4.2.14). Catalysed by amidophosphoribosyltransferase: EG359_02870.
(S)-1-Pyrroline-5-carboxylate <=> L-Glutamate. (S)-1-Pyrroline-5-carboxylate + NAD+ + 2 H2O <=> L-Glutamate + NADH + H+ (R00707, EC 1.2.1.88). Catalysed by 1-pyrroline-5-carboxylate dehydrogenase: pruA (EG359_07830).
(S)-1-Pyrroline-5-carboxylate <=> L-Glutamate. (S)-1-Pyrroline-5-carboxylate + NADP+ + 2 H2O <=> L-Glutamate + NADPH + H+ (R00708, EC 1.2.1.88). Catalysed by 1-pyrroline-5-carboxylate dehydrogenase: pruA.
Pyruvate => L-Alanine. L-Alanine + NAD+ + H2O <=> Pyruvate + Ammonia + NADH + H+ (R00396, EC 1.4.1.1). Catalysed by alanine dehydrogenase: EG359_21270.
2-Oxosuccinamate => Oxaloacetate. 2-Oxosuccinamate + H2O <=> Oxaloacetate + Ammonia (R00348, EC 3.5.1.3). Catalysed by omega-amidase: EG359_13860.
L-Aspartate <=> Oxaloacetate. L-Aspartate + 2-Oxoglutarate <=> Oxaloacetate + L-Glutamate (R00355, EC 2.6.1.1). Catalysed by aspartate aminotransferase: EG359_01410, EG359_03790, EG359_10555.
L-Aspartate => Oxaloacetate. L-Aspartate + H2O + Oxygen <=> Oxaloacetate + Ammonia + Hydrogen peroxide (R00357, EC 1.4.3.16). Catalysed by L-aspartate oxidase: nadB (EG359_16040).
L-Asparagine => L-Aspartate. L-Asparagine + H2O <=> L-Aspartate + Ammonia (R00485, EC 3.5.1.1). Catalysed by L-asparaginase: EG359_19300; L-asparaginase / beta-aspartyl-peptidase: EG359_04300.
L-Aspartate => Fumarate. L-Aspartate <=> Fumarate + Ammonia (R00490, EC 4.3.1.1). Catalysed by aspartate ammonia-lyase: aspA (EG359_20215).
L-Aspartate <=> L-Asparagine. ATP + L-Aspartate + L-Glutamine + H2O <=> AMP + Diphosphate + L-Asparagine + L-Glutamate (R00578, EC 6.3.5.4). Catalysed by asparagine synthase (glutamine-hydrolysing): asnB (EG359_16260), EG359_19490.
L-Aspartate => N6-(1,2-Dicarboxyethyl)-AMP. GTP + IMP + L-Aspartate <=> GDP + Orthophosphate + N6-(1,2-Dicarboxyethyl)-AMP (R01135, EC 6.3.4.4). Catalysed by adenylosuccinate synthase: EG359_12275, EG359_14565, EG359_20345.
N6-(1,2-Dicarboxyethyl)-AMP => Fumarate. N6-(1,2-Dicarboxyethyl)-AMP <=> Fumarate + AMP (R01083, EC 4.3.2.2). Catalysed by adenylosuccinate lyase: EG359_05505.
L-Aspartate => N-Carbamoyl-L-aspartate. Carbamoyl phosphate + L-Aspartate <=> Orthophosphate + N-Carbamoyl-L-aspartate (R01397, EC 2.1.3.2). Catalysed by aspartate carbamoyltransferase catalytic subunit: EG359_00455.
L-Aspartate => N-(L-Arginino)succinate. ATP + L-Citrulline + L-Aspartate <=> AMP + Diphosphate + N-(L-Arginino)succinate (R01954, EC 6.3.4.5). Catalysed by argininosuccinate synthase: EG359_00415.
N-(L-Arginino)succinate => Fumarate. N-(L-Arginino)succinate <=> Fumarate + L-Arginine (R01086, EC 4.3.2.1). Catalysed by argininosuccinate lyase: argH (EG359_00445).

Compounds on the reference map, across all species
Ammonia; Pyruvate; L-Glutamate; 2-Oxoglutarate; Oxaloacetate; L-Alanine; Succinate; L-Aspartate; L-Glutamine; Fumarate; L-Asparagine; Citrate; Carbamoyl phosphate; Succinate semialdehyde; 4-Aminobutanoate; D-Glucosamine 6-phosphate; D-Aspartate; N-Carbamoyl-L-aspartate; 2-Oxoglutaramate; N-Acetyl-L-aspartate; 2-Oxosuccinamate; 5-Phosphoribosylamine; N-(L-Arginino)succinate; N6-(1,2-Dicarboxyethyl)-AMP; (S)-1-Pyrroline-5-carboxylate; N-Acetylaspartylglutamate; beta-Citryl-L-glutamate; N-Acetylaspartylglutamylglutamate

This pathway is Alanine, aspartate and glutamate metabolism - Chryseobacterium joostei.
KEGG pathway cjt00250
Class: Metabolism > Amino acid metabolism

Related pathways
Glycolysis / Gluconeogenesis; Citrate cycle (TCA cycle); Arginine biosynthesis; Purine metabolism; Pyrimidine metabolism; Glycine, serine and threonine metabolism; Monobactam biosynthesis; Lysine biosynthesis; Arginine and proline metabolism; Histidine metabolism; beta-Alanine metabolism; Cyanoamino acid metabolism; D-Amino acid metabolism; Glutathione metabolism; Amino sugar and nucleotide sugar metabolism; Pyruvate metabolism; Glyoxylate and dicarboxylate metabolism; Butanoate metabolism; C5-Branched dibasic acid metabolism; Nicotinate and nicotinamide metabolism; Pantothenate and CoA biosynthesis; Porphyrin metabolism; Nitrogen metabolism
